EMBL GEMs Streptomyces jeddahensis G25 2015: Aromatic Acid Breakdown
Organism: Streptomyces jeddahensis G25 2015
3 reactions and 3 genes.
The model file names no subsystems; reactions are grouped by the subsystem or pathway that their identifiers have in BiGG, VMH, KEGG or MetaCyc, so a group may be only a fragment of its pathway.

1. HPA permease
   H+ [periplasm] + 3 Hydroxyphenylacetic acid [periplasm] → H+ [cytosol] + 3 Hydroxyphenylacetic acid [cytosol]
   Genes: WP_067276551.1 or WP_067285606.1

2. HPA monooxygenase, EC 1.14.14.9
   H+ + NADH + O2 + 3 Hydroxyphenylacetic acid → H2O + NAD+ + 3-4-Dihydroxyphenylacetate  (cytosol)

3. Phenylacetic acid transport via outer membrane porin
   Phenylacetic acid [extracellular space] ⇌ Phenylacetic acid [periplasm]
   Genes: WP_067277935.1